A KEGG organism pathway
Organism: Tessaracoccus defluvii (Prokaryotes > Bacteria > Actinomycetota > Tessaracoccus)
Derived from the reference map by orthology, which does not show that the pathway is active here.

## Reactions
  trans-3-Chloro-2-propene-1-ol => trans-3-Chloroallyl aldehyde. trans-3-Chloro-2-propene-1-ol + NAD+ <=> trans-3-Chloroallyl aldehyde + NADH + H+ (R05233, EC 1.1.1.1). Catalysed by alcohol dehydrogenase, propanol-preferring: H9L22_02615.
  cis-3-Chloro-2-propene-1-ol => cis-3-Chloroallyl aldehyde. cis-3-Chloro-2-propene-1-ol + NAD+ <=> cis-3-Chloroallyl aldehyde + NADH + H+ (R05234, EC 1.1.1.1). Catalysed by alcohol dehydrogenase, propanol-preferring: H9L22_02615.

This pathway is Chloroalkane and chloroalkene degradation - Tessaracoccus defluvii.
KEGG pathway tdf00625
Class: Metabolism > Xenobiotics biodegradation and metabolism
